Organism: Macaca mulatta. Proteins placed by automatic annotation (unreviewed entries).

Member: glycerone-phosphate O-acyltransferase (EC 2.3.1.42). Genes: GNPAT (F6RVY3)
  dihydroxyacetone phosphate + an acyl-CoA = a 1-acylglycerone 3-phosphate + CoA [RHEA:17657]
  dihydroxyacetone phosphate + hexadecanoyl-CoA = 1-hexadecanoylglycerone 3-phosphate + CoA [RHEA:40715]
Member: glycerone-phosphate O-acyltransferase (EC 2.3.1.42). Genes: GNPAT (F6VSZ9)
  dihydroxyacetone phosphate + hexadecanoyl-CoA = 1-hexadecanoylglycerone 3-phosphate + CoA [RHEA:40715]
  dihydroxyacetone phosphate + an acyl-CoA = a 1-acylglycerone 3-phosphate + CoA [RHEA:17657]
Other members. Genes: GNPAT (A0ACM8QT70)

Pathway: glycerophospholipid metabolism (membrane lipid metabolism) in Macaca mulatta.
